Receptor: IL13RA1
Organism: Callithrix jacchus

Ligands in cell-cell communication lists:
- IL13: listed by ConnectomeDB2025; inferred from the human pair; PMID 11278629
- IL4: listed by ConnectomeDB2025; inferred from the human pair; PMID 23103943